# Klk5l1
Organism: Rattus norvegicus (translated from human by orthology)
Evidence: text mining, prediction, high-throughput screens or automatic expansion of pathway diagrams; not curated as such by hand
Identifier: M0R3T3

Text-mined or predicted regulation:
- Signalling regulators without a cited paper, each acts on Klk5l1: Jak2 [Li2012]
- Ncor2 induces transcription of Klk5l1 [ExTRI; PMID 20568894, 22695118]
- A0A8I6APA0 induces transcription of Klk5l1 [ExTRI; PMID 15923603]
- A6HID6 induces transcription of Klk5l1 [ExTRI; PMID 15604291]
- A6KC47 induces transcription of Klk5l1 [ExTRI; PMID 16508948]
- D4A1T1 induces transcription of Klk5l1 [ExTRI; PMID 12111703]
- Elf3 (ETS-related transcription factor Elf-3) induces transcription of Klk5l1 [ExTRI; PMID 10506207]
- Elf5 induces transcription of Klk5l1 [ExTRI; PMID 10506207]
- Esr1 induces transcription of Klk5l1 [ExTRI; PMID 18092350]
- Id1 (DNA-binding protein inhibitor ID-1) induces transcription of Klk5l1 [ExTRI; PMID 14688027]
- Myc (Myc proto-oncogene protein) induces transcription of Klk5l1 [ExTRI; PMID 21541973]
- Ncor1 induces transcription of Klk5l1 [ExTRI; PMID 20568894]
- Nono (Non-POU domain-containing octamer-binding protein) induces transcription of Klk5l1 [ExTRI; PMID 12672026]
- Nr2c1 (Nuclear receptor subfamily 2 group C member 1) induces transcription of Klk5l1 [ExTRI; PMID 12949936]
- Pax6 (Paired box protein Pax-6) induces transcription of Klk5l1 [ExTRI; PMID 19790232]
- Pura induces transcription of Klk5l1 [ExTRI; PMID 19267365]
- Smarcc1 induces transcription of Klk5l1 [ExTRI; PMID 15923603]
- Sp2 induces transcription of Klk5l1 [ExTRI; PMID 14726517]
- Tbp induces transcription of Klk5l1 [ExTRI; PMID 19325002]
- Tfap2a induces transcription of Klk5l1 [ExTRI; PMID 9154804]
- Zfp263 regulates transcription of Klk5l1 [PAZAR, DoRothEA confidence D; PMID 19887448]
- Transcription factors without a cited paper, each regulates transcription of Klk5l1: A0A8I5ZMQ8, Fos, Tfap2c [PAZAR, DoRothEA confidence D]; A0A8I6AMA1, Erg [IntAct, DoRothEA confidence D]; E2f4 [RegNetwork, TRED, DoRothEA confidence D]